# Ras signaling pathway - Myotis daubentonii (Daubenton's bat)
KEGG pathway mdt04014
Organism: Myotis daubentonii (Daubenton's bat) (Eukaryotes > Animals > Mammals > Chiroptera)
Derived from the reference map by orthology, which does not show that the pathway is active here.
Class: Environmental Information Processing > Signal transduction

The Ras proteins are GTPases that function as molecular switches for signaling pathways regulating cell proliferation, survival, growth, migration, differentiation or cytoskeletal dynamism. Ras proteins transduce signals from extracellular growth factors by cycling between inactive GDP-bound and active GTP-bound states. The exchange of GTP for GDP on RAS is regulated by guanine nucleotide exchange factors (GEFs) and GTPase-activating proteins (GAPs). Activated RAS (RAS-GTP) regulates multiple cellular functions through effectors including Raf, phosphatidylinositol 3-kinase (PI3K) and Ral guanine nucleotide-dissociation stimulator (RALGDS).

Interactions and regulation (reference wiring, genes placed by orthology)
- GDP binds HRAS group (HRAS, KRAS, NRAS, MRAS, RRAS, RRAS2).
- NF1 activates HRAS group.
- HRAS group activates RASSF1, RASSF5, TIAM1, PIK3CB group (PIK3CB, PIK3CA, PIK3CD, PIK3R3, PIK3R1, PIK3R2), AFDN, RAF1, RALGDS/132241561 [RALGDS], RGL1, RGL2, PLCE1, RIN1 and RALBP1.
- HRAS group inhibits BRAP and RAPGEF5.
- RASSF5 activates STK4.
- RASSF1 activates STK4 and TIAM1.
- RASSF1 binds RASSF5.
- STK4 binds STK4.
- TIAM1 activates RAC1 group (RAC1, RAC2, RAC3, 132217017 [RAC1]).
- RAC1 group activates PAK1 group (PAK1, PAK2, PAK3, PAK4, PAK5, PAK6) and RHOA/132216059 [RHOA]/132240692 [RHOA].
- PIK3CB group activates RAC1 group.
- PIK3CB group activates Phosphatidylinositol-3,4,5-trisphosphate.
- Phosphatidylinositol-3,4,5-trisphosphate activates TIAM1 and AKT2 group (AKT2, AKT3, AKT1, 132234607 [AKT]).
- AKT2 group activates IKBKG/CHUK/IKBKB.
- AKT2 group inhibits BAD and RALGAPA2/RALGAPA1/RALGAPB by phosphorylation.
- AKT2 group inhibits FOXO4.
- BAD inhibits BCL2L1.
- IKBKG/CHUK/IKBKB activates NFKB1/RELA.
- RALGAPA2/RALGAPA1/RALGAPB inhibits RALA/RALB.
- RALA/RALB activates MAPK8/MAPK10/MAPK9, EXOC2, PLD2/PLD1 and RALBP1.
- EXOC2 activates TBK1.
- TBK1 activates REL.
- RALBP1 activates CDC42/132231587 [CDC42] and RAC1 group.
- CDC42/132231587 [CDC42] activates MAPK8/MAPK10/MAPK9.
- FOXO4 activates FASLG.
- RGL2 activates RALA/RALB.
- RGL1 activates RALA/RALB.
- RALGDS/132241561 [RALGDS] activates RALA/RALB.
- RAF1 activates MAP2K1/MAP2K2 by phosphorylation.
- MAP2K1/MAP2K2 activates MAPK1/MAPK3 by phosphorylation.
- MAPK1/MAPK3 activates PLA1A group (PLA1A, PLA2G12A, PLA2G12B, PLA2G1B, PLA2G3, PLA2G2F, PLA2G2D, PLA2G5, PLA2G2E, PLA2G2C, PLA2G2A, PLA2G4D, PLA2G4A, PLA2G4F, PLA2G4E, PLA2G6, PLAAT3, 132231588 [PLA2G], 132231589 [PLA2G], 132231590 [PLA2G], 132231592 [PLA2G], 132233109 [PLA2G], 132241510 [PLA2G16], 132241511 [PLA2G16], 132241514 [PLA2G16]), ELK1 and ETS1/ETS2.
- RAPGEF5 activates RAP1A/RAP1B/132225178 [RAP1B].
- BRAP inhibits KSR1/KSR2.
- PLCE1 activates Diacylglycerol and D-myo-Inositol 1,4,5-trisphosphate.
- Diacylglycerol activates PRKCA/PRKCB/PRKCG.
- RALBP1 activates ARF6.
- ARF6 activates RAC1/132217017 [RAC1].
- RIN1 activates ABL1/ABL2 and RAB5A/RAB5B/RAB5C.
- RASA1 group (RASA1, RASA2, RASA3, RASA4B, SYNGAP1, RASAL1, RASAL2, RASAL3) activates HRAS group.
- EGF group (EGF, TGFA, FGF1, FGF2, FGF8, FGF16, FGF20, FGF5, FGF6, FGF9, FGF10, FGF17, FGF22, FGF18, FGF7, FGF3, FGF4, FGF19, FGF21, FGF23, NGF, BDNF, NTF3, NTF4, INS, IGF1, IGF2, PDGFA, PDGFB, PDGFC, PDGFD, CSF1, KITLG, FLT3LG, VEGFA, VEGFB, PGF, VEGFD, VEGFC, HGF, ANGPT1, ANGPT2, ANGPT4, EFNA3, EFNA1, EFNA4, EFNA5, EFNA2, 132241847 [INS], 132241978 [INS], 132241979 [INS], 132242351 [INS], 132242352 [INS]) activates EGFR group (EGFR, FGFR1, FGFR2, FGFR3, FGFR4, NGFR, NTRK1, NTRK2, INSR, IGF1R, PDGFRA, PDGFRB, CSF1R, KIT, FLT3, FLT1, FLT4, KDR, MET, TEK, EPHA2, 132225132 [FLT1]).
- EGFR group activates SHC1 group (SHC1, SHC2, SHC3, SHC4).
- SHC1 group binds GRB2.
- GRB2 binds GAB1/GAB2 and PTPN11.
- GRB2 activates SOS1/SOS2.
- SOS1/SOS2 activates HRAS group.
- HTR7 activates GNB1 group (GNB1, GNB2, GNB3, GNB4, GNB5, GNG2, GNG3, GNG4, GNG5, GNG7, GNG8, GNG12, GNG14, GNG13, GNGT2, 132212761 [GNG5], 132217029 [GNG5], 132224649 [GNG5], 132226855 [GNG5], 132229461 [GNG5], 132238004 [GNG5], 132226827 [GNG10], 132242949 [GNG11], 132242948 [GNGT1]).
- HTR7 indirectly activates 3',5'-Cyclic AMP and Calcium cation.
- 3',5'-Cyclic AMP activates PRKACB/PRKACA.
- PRKACB/PRKACA activates RASGRF1/RASGRF2 by phosphorylation.
- RASGRF1/RASGRF2 activates HRAS group.
- GNB1 group activates RASGRF1/RASGRF2.
- Calcium cation activates CALM2 group (CALM2, CALML5, CALM3, CALM1, CALML6, CALML4, 132211419 [CALM], 132215294 [CALM], 132231104 [CALM]).
- CALM2 group activates RASGRF1/RASGRF2.
- ZAP70 activates LAT.
- LAT activates PLCG1/PLCG2.
- PLCG1/PLCG2 activates Diacylglycerol.
- Diacylglycerol indirectly activates RASGRP1 group (RASGRP1, RASGRP2, RASGRP3, RASGRP4).
- RASGRP1 group activates HRAS group.
- GTP binds HRAS group.
- SHOC2 binds HRAS group and RAF1.
- SOS1/SOS2 activates HRAS/KRAS/NRAS and MRAS.
- MRAS activates RASSF5, PIK3CB group, AFDN and RAPGEF5.
- HRAS/KRAS/NRAS activates RASSF5, TIAM1, PIK3CB group, AFDN, RAF1, BRAP, RALGDS/132241561 [RALGDS], PLCE1 and RIN1.
- RASGRP1 group activates HRAS/KRAS/NRAS.
- RASGRF1 activates HRAS/KRAS/NRAS, MRAS and RRAS.
- RRAS activates RASSF5, PIK3CB group, RAF1, RALGDS/132241561 [RALGDS], PLCE1 and RALBP1.

Genes
- RALA (132211146): ras-related protein Ral-A [K07834]
- EGFR (132211195): epidermal growth factor receptor isoform X1 [K04361; EC 2.7.10.1]
- 132211419: calmodulin [K02183]
- SHC3 (132211802): SHC-transforming protein 3 [K17448]
- TEK (132211847): angiopoietin-1 receptor isoform X1 [K05121; EC 2.7.10.1]
- NTRK2 (132212039): BDNF/NT-3 growth factors receptor isoform X1 [K04360; EC 2.7.10.1]
- ABL1 (132212489): tyrosine-protein kinase ABL1 isoform X1 [K06619; EC 2.7.10.2]
- RALGDS (132212522): ral guanine nucleotide dissociation stimulator isoform X1 [K08732]
- GRIN1 (132212602): glutamate receptor ionotropic, NMDA 1 isoform X1 [K05208]
- 132212761: guanine nucleotide-binding protein G(I)/G(S)/G(O) subunit gamma-5 [K04542]
- ZAP70 (132213040): tyrosine-protein kinase ZAP-70 [K07360; EC 2.7.10.2]
- TGFA (132213237): protransforming growth factor alpha isoform X1 [K08774]
- REL (132213329): proto-oncogene c-Rel isoform X1 [K09254]
- CALM2 (132213391): calmodulin-2 [K02183]
- SOS1 (132213451): son of sevenless homolog 1 isoform X1 [K03099]
- RASGRP3 (132213481): ras guanyl-releasing protein 3 isoform X1 [K12362]
- PLCE1 (132214156): 1-phosphatidylinositol 4,5-bisphosphate phosphodiesterase epsilon-1 isoform X1 [K05860; EC 3.1.4.11]
- CHUK (132214229): inhibitor of nuclear factor kappa-B kinase subunit alpha isoform X1 [K04467; EC 2.7.11.10]
- SHOC2 (132214329): leucine-rich repeat protein SHOC-2 isoform X1 [K19613]
- FGFR2 (132214489): fibroblast growth factor receptor 2 isoform X1 [K05093; EC 2.7.10.1]
- FGF8 (132214561): fibroblast growth factor 8 isoform X1 [K04358]
- MAPK8 (132214715): mitogen-activated protein kinase 8 isoform X1 [K04440; EC 2.7.11.24]
- PLA2G12A (132214821): group XIIA secretory phospholipase A2 isoform X1 [K01047; EC 3.1.1.4]
- PLA2G12B (132214840): group XIIB secretory phospholipase A2-like protein isoform X1 [K01047; EC 3.1.1.4]
- EGF (132214841): pro-epidermal growth factor isoform X1 [K04357]
- HTR7 (132214990): 5-hydroxytryptamine receptor 7 [K04163]
- CALML5 (132215288): calmodulin-like protein 5 [K02183]
- 132215294: calmodulin [K02183]
- RAF1 (132215436): RAF proto-oncogene serine/threonine-protein kinase isoform X1 [K04366; EC 2.7.11.1]
- RASA2 (132215483): ras GTPase-activating protein 2 isoform X1 [K08053]
- PIK3CB (132215517): phosphatidylinositol 4,5-bisphosphate 3-kinase catalytic subunit beta isoform isoform X1 [K00922; EC 2.7.1.153]
- MRAS (132215521): ras-related protein M-Ras isoform X1 [K07831]
- RAB5A (132215601): ras-related protein Rab-5A isoform X1 [K07887]
- NFKB1 (132215694): nuclear factor NF-kappa-B p105 subunit isoform X1 [K02580]
- RASSF1 (132215824): ras association domain-containing protein 1 isoform X1 [K09850]
- RHOA (132215861): transforming protein RhoA [K04513]
- 132216059: Ras homolog gene family, member A [K04513]
- FLT3LG (132216217): fms-related tyrosine kinase 3 ligand isoform X1 [K05454]
- RRAS (132216226): ras-related protein R-Ras [K07829]
- FGF21 (132216318): fibroblast growth factor 21 [K22429]
- GNG8 (132216323): guanine nucleotide-binding protein G(I)/G(S)/G(O) subunit gamma-8 [K04544]
- PRKCG (132216549): protein kinase C gamma type [K19663; EC 2.7.11.13]
- NTF4 (132216614): neurotrophin-4 [K12457]
- CALM3 (132216698): calmodulin-3 [K02183]
- MAPK10 (132216708): mitogen-activated protein kinase 10 isoform X1 [K04440; EC 2.7.11.24]
- AKT2 (132216889): RAC-beta serine/threonine-protein kinase [K04456; EC 2.7.11.1]
- PAK4 (132216915): serine/threonine-protein kinase PAK 4 [K05734; EC 2.7.11.1]
- RASGRP4 (132216939): RAS guanyl-releasing protein 4 [K12363]
- 132217017: Ras-related C3 botulinum toxin substrate 1 [K04392]
- 132217029: guanine nucleotide-binding protein G(I)/G(S)/G(O) subunit gamma-5 [K04542]
- PLCG2 (132217215): 1-phosphatidylinositol 4,5-bisphosphate phosphodiesterase gamma-2 isoform X1 [K05859; EC 3.1.4.11]
- PLD2 (132218137): LOW QUALITY PROTEIN: phospholipase D2 [K01115; EC 3.1.4.4]
- NF1 (132218330): neurofibromin isoform X1 [K08052]
- KSR1 (132218334): kinase suppressor of Ras 1 isoform X1 [K14958]
- PRKCA (132218608): protein kinase C alpha type isoform X1 [K02677; EC 2.7.11.13]
- RAB5C (132218645): ras-related protein Rab-5C isoform X1 [K07889]
- NGFR (132218853): tumor necrosis factor receptor superfamily member 16 [K02583]
- GNGT2 (132218872): LOW QUALITY PROTEIN: guanine nucleotide-binding protein G(I)/G(S)/G(O) subunit gamma-T2 [K04549]
- KDR (132218985): vascular endothelial growth factor receptor 2 isoform X1 [K05098; EC 2.7.10.1]
- KIT (132219013): mast/stem cell growth factor receptor Kit isoform X1 [K05091; EC 2.7.10.1]
- PDGFRA (132219042): platelet-derived growth factor receptor alpha isoform X1 [K04363; EC 2.7.10.1]
- GRB2 (132219091): growth factor receptor-bound protein 2 isoform X1 [K04364]
- RAC3 (132219231): ras-related C3 botulinum toxin substrate 3 [K07861]
- ANGPT1 (132219614): angiopoietin-1 isoform X1 [K05465]
- PLA2G4D (132219953): cytosolic phospholipase A2 delta [K16342; EC 3.1.1.4]
- PLA2G4A (132220296): cytosolic phospholipase A2 isoform X1 [K16342; EC 3.1.1.4]
- NTRK1 (132220304): high affinity nerve growth factor receptor [K03176; EC 2.7.10.1]
- NGF (132220343): beta-nerve growth factor [K02582]
- FASLG (132220415): tumor necrosis factor ligand superfamily member 6 [K04389]
- RGL1 (132220566): ral guanine nucleotide dissociation stimulator-like 1 isoform X1 [K17635]
- SHC1 (132220603): SHC-transforming protein 1 isoform X1 [K06279]
- RASSF5 (132220634): ras association domain-containing protein 5 isoform X1 [K08015]
- RASAL2 (132220639): ras GTPase-activating protein nGAP isoform X1 [K17633]
- CSF1 (132220680): macrophage colony-stimulating factor 1 isoform X1 [K05453]
- ABL2 (132220725): tyrosine-protein kinase ABL2 isoform X1 [K08887; EC 2.7.10.2]
- RAP1A (132220747): ras-related protein Rap-1A isoform X1 [K04353]
- EFNA3 (132220792): ephrin-A3 isoform X1 [K05462]
- EFNA1 (132220794): ephrin-A1 isoform X1 [K05462]
- EFNA4 (132220796): ephrin-A4 isoform X1 [K05462]
- NRAS (132221210): GTPase NRas [K07828]
- RASAL1 (132221586): rasGAP-activating-like protein 1 [K17632]
- PLA2G1B (132221767): phospholipase A2 [K01047; EC 3.1.1.4]
- PTPN11 (132221796): tyrosine-protein phosphatase non-receptor type 11 isoform X1 [K07293; EC 3.1.3.48]
- KSR2 (132221833): kinase suppressor of Ras 2 [K18529; EC 2.7.11.1]
- BRAP (132221847): BRCA1-associated protein isoform X1 [K10632; EC 2.3.2.27]
- ETS1 (132221950): protein C-ets-1 isoform X1 [K02678]
- PLA2G3 (132222154): group 3 secretory phospholipase A2 isoform X1 [K01047; EC 3.1.1.4]
- MAPK1 (132222289): mitogen-activated protein kinase 1 [K04371; EC 2.7.11.24]
- GNG4 (132222400): guanine nucleotide-binding protein G(I)/G(S)/G(O) subunit gamma-4 [K04541]
- AKT3 (132222407): RAC-gamma serine/threonine-protein kinase isoform X1 [K04456; EC 2.7.11.1]
- FGFR3 (132222491): fibroblast growth factor receptor 3 isoform X1 [K05094; EC 2.7.10.1]
- RASGRF1 (132222752): ras-specific guanine nucleotide-releasing factor 1 [K04349]
- IGF1R (132222850): insulin-like growth factor 1 receptor isoform X1 [K05087; EC 2.7.10.1]
- PAK3 (132223870): serine/threonine-protein kinase PAK 3 [K05733; EC 2.7.11.1]
- IKBKG (132224109): NF-kappa-B essential modulator isoform X1 [K07210]
- FGF16 (132224380): fibroblast growth factor 16 [K04358]
- VEGFD (132224466): vascular endothelial growth factor D isoform X1 [K05449]
- ELK1 (132224555): ETS domain-containing protein Elk-1 isoform X1 [K04375]
- 132224649: guanine nucleotide-binding protein G(I)/G(S)/G(O) subunit gamma-5 [K04542]
- FOXO4 (132224989): forkhead box protein O4 [K12358]
- 132225132: FMS-like tyrosine kinase 1 [K05096; EC 2.7.10.1]
- 132225178: Ras-related protein Rap-1B [K07836]
- FGF20 (132226467): fibroblast growth factor 20 [K04358]
- 132226827: guanine nucleotide-binding protein G(I)/G(S)/G(O) subunit gamma-10 [K04545]
- 132226855: guanine nucleotide-binding protein G(I)/G(S)/G(O) subunit gamma-5 [K04542]
- PDGFB (132226946): platelet-derived growth factor subunit B isoform X1 [K17386]
- PLA2G6 (132226975): 85/88 kDa calcium-independent phospholipase A2 isoform X1 [K16343; EC 3.1.1.4]
- RAC2 (132227006): ras-related C3 botulinum toxin substrate 2 [K07860]
- IGF1 (132227107): insulin-like growth factor I isoform X1 [K05459]
- NTF3 (132227172): neurotrophin-3 isoform X1 [K04356]
- FGF5 (132227184): fibroblast growth factor 5 isoform X1 [K04358]
- GNB3 (132227213): guanine nucleotide-binding protein G(I)/G(S)/G(T) subunit beta-3 [K07825]
- GRIN2B (132227322): glutamate receptor ionotropic, NMDA 2B [K05210]
- KRAS (132227384): GTPase KRas isoform X1 [K07827]
- RAB5B (132227738): ras-related protein Rab-5B isoform X1 [K07888]
- TBK1 (132227867): serine/threonine-protein kinase TBK1 isoform X1 [K05410; EC 2.7.11.10]
- RAP1B (132227892): ras-related protein Rap-1b isoform X1 [K07836]
- KITLG (132227995): kit ligand isoform X1 [K05461]
- FGF23 (132228039): fibroblast growth factor 23 [K22428]
- FGF6 (132228044): fibroblast growth factor 6 [K04358]
- FLT1 (132228126): vascular endothelial growth factor receptor 1 isoform X1 [K05096; EC 2.7.10.1]
- FLT3 (132228127): receptor-type tyrosine-protein kinase FLT3 [K05092; EC 2.7.10.1]
- FGF9 (132228208): fibroblast growth factor 9 [K04358]
- AKT1 (132228444): LOW QUALITY PROTEIN: RAC-alpha serine/threonine-protein kinase [K04456; EC 2.7.11.1]
- RASA3 (132228576): ras GTPase-activating protein 3 [K12380]
- IKBKB (132228611): inhibitor of nuclear factor kappa-B kinase subunit beta isoform X1 [K07209; EC 2.7.11.10]
- FGFR1 (132228629): fibroblast growth factor receptor 1 isoform X1 [K04362; EC 2.7.10.1]
- VEGFC (132228769): vascular endothelial growth factor C [K05449]
- ANGPT2 (132228794): angiopoietin-2 isoform X1 [K05466]
- 132229461: guanine nucleotide-binding protein G(I)/G(S)/G(O) subunit gamma-5 [K04542]
- PLA2G2F (132229545): group IIF secretory phospholipase A2 isoform X1 [K01047; EC 3.1.1.4]
- PLA2G2D (132229546): group IID secretory phospholipase A2 [K01047; EC 3.1.1.4]
- PLA2G5 (132229547): phospholipase A2 group V [K01047; EC 3.1.1.4]
- PLA2G2E (132229794): group IIE secretory phospholipase A2 [K01047; EC 3.1.1.4]
- TIAM1 (132229824): rho guanine nucleotide exchange factor TIAM1 isoform X1 [K05731]
- ETS2 (132229880): protein C-ets-2 isoform X1 [K21932]
- PLD1 (132230108): phospholipase D1 isoform X1 [K01115; EC 3.1.4.4]
- PIK3CA (132230128): phosphatidylinositol 4,5-bisphosphate 3-kinase catalytic subunit alpha isoform isoform X1 [K00922; EC 2.7.1.153]
- GNB4 (132230132): guanine nucleotide-binding protein subunit beta-4 isoform X1 [K04538]
- PAK2 (132230275): serine/threonine-protein kinase PAK 2 [K04410; EC 2.7.11.1]
- PLA1A (132230386): phospholipase A1 member A isoform X1 [K13618; EC 3.1.1.111]
- CALM1 (132230575): calmodulin-1 [K02183]
- EXOC2 (132230640): exocyst complex component 2 isoform X1 [K17637]
- GNG5 (132230897): guanine nucleotide-binding protein G(I)/G(S)/G(O) subunit gamma-5 [K04542]
- PRKACB (132230901): cAMP-dependent protein kinase catalytic subunit beta isoform X1 [K04345; EC 2.7.11.11]
- GNG12 (132230958): guanine nucleotide-binding protein G(I)/G(S)/G(O) subunit gamma-12 [K04347]
- 132231104: calmodulin [K02183]
- PIK3R3 (132231240): phosphatidylinositol 3-kinase regulatory subunit gamma isoform X1 [K02649]
- PGF (132231353): placenta growth factor isoform X1 [K16859]
- CDC42 (132231564): cell division control protein 42 homolog isoform X1 [K04393]
- PLA2G2C (132231586): putative inactive group IIC secretory phospholipase A2 isoform X1 [K01047; EC 3.1.1.4]
- 132231587: cell division control protein 42 [K04393]
- 132231588: secretory phospholipase A2 [K01047; EC 3.1.1.4]
- 132231589: secretory phospholipase A2 [K01047; EC 3.1.1.4]
- 132231590: secretory phospholipase A2 [K01047; EC 3.1.1.4]
- 132231592: secretory phospholipase A2 [K01047; EC 3.1.1.4]
- PLA2G2A (132231593): phospholipase A2, membrane associated [K01047; EC 3.1.1.4]
- EPHA2 (132231637): ephrin type-A receptor 2 [K05103; EC 2.7.10.1]
- PIK3CD (132231710): phosphatidylinositol 4,5-bisphosphate 3-kinase catalytic subunit delta isoform isoform X1 [K00922; EC 2.7.1.153]
- CALML6 (132231779): calmodulin-like protein 6 [K02183]
- GNB1 (132231780): guanine nucleotide-binding protein G(I)/G(S)/G(T) subunit beta-1 [K04536]
- GRIN2A (132232585): glutamate receptor ionotropic, NMDA 2A [K05209]
- PRKCB (132232673): protein kinase C beta type isoform X1 [K19662; EC 2.7.11.13]
- MAPK3 (132232782): mitogen-activated protein kinase 3 [K04371; EC 2.7.11.24]
- LAT (132232811): linker for activation of T-cells family member 1 [K07362]
- GNG13 (132232875): guanine nucleotide-binding protein G(I)/G(S)/G(O) subunit gamma-13 [K04547]
- 132233109: secretory phospholipase A2 [K01047; EC 3.1.1.4]
- RASA4B (132233221): ras GTPase-activating protein 4B isoform X1 [K17630]
- GNB2 (132233258): guanine nucleotide-binding protein G(I)/G(S)/G(T) subunit beta-2 [K04537]
- EFNA5 (132233377): ephrin-A5 isoform X1 [K05462]
- RASA1 (132233445): ras GTPase-activating protein 1 isoform X1 [K04352]
- RASGRF2 (132233465): ras-specific guanine nucleotide-releasing factor 2 isoform X1 [K12326]
- PIK3R1 (132233575): phosphatidylinositol 3-kinase regulatory subunit alpha isoform X1 [K02649]
- FGF10 (132233699): fibroblast growth factor 10 [K04358]
- FGF17 (132234095): fibroblast growth factor 17 isoform X1 [K04358]
- FLT4 (132234588): vascular endothelial growth factor receptor 3 isoform X1 [K05097; EC 2.7.10.1]
- MAPK9 (132234601): mitogen-activated protein kinase 9 isoform X1 [K04440; EC 2.7.11.24]
- 132234607: RAC serine/threonine-protein kinase [K04456; EC 2.7.11.1]
- INSR (132234623): insulin receptor isoform X1 [K04527; EC 2.7.10.1]
- GNG2 (132234732): guanine nucleotide-binding protein G(I)/G(S)/G(O) subunit gamma-2 isoform X1 [K07826]
- PIK3R2 (132234815): phosphatidylinositol 3-kinase regulatory subunit beta [K02649]
- RASAL3 (132234889): RAS protein activator like-3 isoform X1 [K17634]
- GNG14 (132234916): putative guanine nucleotide-binding protein G(I)/G(S)/G(O) subunit gamma-14 isoform X1 [K04347]
- PRKACA (132234959): cAMP-dependent protein kinase catalytic subunit alpha [K04345; EC 2.7.11.11]
- SOS2 (132234986): son of sevenless homolog 2 isoform X1 [K03099]
- ARF6 (132235101): ADP-ribosylation factor 6 [K07941]
- MAP2K2 (132235183): dual specificity mitogen-activated protein kinase kinase 2 isoform X1 [K04369; EC 2.7.12.2]
- CALML4 (132235203): calmodulin-like protein 4 isoform X1 [K02183]
- GNG7 (132235228): guanine nucleotide-binding protein G(I)/G(S)/G(O) subunit gamma-7 [K04543]
- EFNA2 (132235276): ephrin-A2 [K05462]
- FGF22 (132235309): fibroblast growth factor 22 isoform X1 [K04358]
- SHC2 (132235316): SHC-transforming protein 2 [K17447]
- MAP2K1 (132235370): dual specificity mitogen-activated protein kinase kinase 1 [K04368; EC 2.7.12.2]
- PDGFC (132235407): platelet-derived growth factor C [K05450]
- GAB1 (132235497): GRB2-associated-binding protein 1 isoform X1 [K09593]
- FGF2 (132235554): fibroblast growth factor 2 [K18497]
- FGFR4 (132235579): fibroblast growth factor receptor 4 [K05095; EC 2.7.10.1]
- FGF1 (132235794): fibroblast growth factor 1 [K18496]
- CSF1R (132235845): macrophage colony-stimulating factor 1 receptor [K05090; EC 2.7.10.1]
- PDGFRB (132235846): platelet-derived growth factor receptor beta [K05089; EC 2.7.10.1]
- FGF18 (132235958): fibroblast growth factor 18 isoform X1 [K04358]
- RAC1 (132236015): ras-related C3 botulinum toxin substrate 1 isoform X1 [K04392]
- PDGFA (132236071): platelet-derived growth factor subunit A [K04359]
- AFDN (132236697): afadin isoform X1 [K05702]
- GNB5 (132237121): guanine nucleotide-binding protein subunit beta-5 isoform X1 [K04539]
- VEGFA (132237283): vascular endothelial growth factor A, long form [K05448]
- FGF7 (132237395): fibroblast growth factor 7 [K04358]
- SYNGAP1 (132237461): ras/Rap GTPase-activating protein SynGAP isoform X1 [K17631]
- RGL2 (132237468): ral guanine nucleotide dissociation stimulator-like 2 isoform X1 [K17636]
- SHC4 (132237519): SHC-transforming protein 4 [K17449]
- 132238004: guanine nucleotide-binding protein G(I)/G(S)/G(O) subunit gamma-5 [K04542]
- PLA2G4F (132238642): cytosolic phospholipase A2 zeta isoform X1 [K16342; EC 3.1.1.4]
- PLA2G4E (132238656): cytosolic phospholipase A2 epsilon [K16342; EC 3.1.1.4]
- RALB (132238716): ras-related protein Ral-B isoform X1 [K07835]
- PAK6 (132239073): serine/threonine-protein kinase PAK 6 isoform X1 [K05735; EC 2.7.11.1]
- RASGRP1 (132239164): RAS guanyl-releasing protein 1 isoform X1 [K04350]
- RALGAPA2 (132239300): ral GTPase-activating protein subunit alpha-2 isoform X1 [K25768]
- PAK5 (132239362): serine/threonine-protein kinase PAK 5 [K05736; EC 2.7.11.1]
- ANGPT4 (132239461): angiopoietin-4 isoform X1 [K05467]
- BCL2L1 (132239491): bcl-2-like protein 1 [K04570]
- RALBP1 (132239782): ralA-binding protein 1 [K08773]
- STK4 (132239912): serine/threonine-protein kinase 4 isoform X1 [K04411]
- PLCG1 (132239948): 1-phosphatidylinositol 4,5-bisphosphate phosphodiesterase gamma-1 isoform X1 [K01116; EC 3.1.4.11]
- RALGAPB (132239962): ral GTPase-activating protein subunit beta isoform X1 [K25769]
- PDGFD (132240569): platelet-derived growth factor D isoform X1 [K05450]
- 132240692: Ras homolog gene family, member A [K04513]
- GAB2 (132240747): GRB2-associated-binding protein 2 isoform X1 [K08091]
- PAK1 (132240766): serine/threonine-protein kinase PAK 1 [K04409; EC 2.7.11.1]
- RRAS2 (132240997): ras-related protein R-Ras2 isoform X1 [K07830]
- BDNF (132241082): LOW QUALITY PROTEIN: brain-derived neurotrophic factor [K04355]
- FGF19 (132241300): fibroblast growth factor 19 isoform X1 [K22603]
- RIN1 (132241379): LOW QUALITY PROTEIN: ras and Rab interactor 1 [K17638]
- RELA (132241412): transcription factor p65 isoform X1 [K04735]
- RASGRP2 (132241461): RAS guanyl-releasing protein 2 [K12361]
- BAD (132241476): bcl2-associated agonist of cell death isoform X1 [K02158]
- VEGFB (132241479): vascular endothelial growth factor B isoform X1 [K16858]
- 132241510: HRAS-like suppressor 3 [K16817; EC 3.1.1.32, 3.1.1.4]
- 132241511: HRAS-like suppressor 3 [K16817; EC 3.1.1.32, 3.1.1.4]
- PLAAT3 (132241512): phospholipase A and acyltransferase 3 isoform X1 [K16817; EC 3.1.1.32, 3.1.1.4]
- 132241514: HRAS-like suppressor 3 [K16817; EC 3.1.1.32, 3.1.1.4]
- GNG3 (132241536): guanine nucleotide-binding protein G(I)/G(S)/G(O) subunit gamma-3 [K04540]
- 132241561: ral guanine nucleotide dissociation stimulator [K08732]
- INS (132241616): insulin [K04526]
- RALGAPA1 (132241786): ral GTPase-activating protein subunit alpha-1 isoform X1 [K25768]
- HRAS (132241831): GTPase HRas isoform X1 [K02833]
- IGF2 (132241832): insulin-like growth factor II [K13769]
- 132241847: insulin [K04526]
- 132241978: insulin [K04526]
- 132241979: insulin [K04526]
- FGF3 (132242328): fibroblast growth factor 3 [K04358]
- FGF4 (132242329): fibroblast growth factor 4 [K04358]
- 132242351: insulin [K04526]
- 132242352: insulin [K04526]
- MET (132242672): hepatocyte growth factor receptor isoform X1 [K05099; EC 2.7.10.1]
- HGF (132242888): hepatocyte growth factor isoform X1 [K05460]
- 132242948: guanine nucleotide-binding protein G(T) subunit gamma-T1 [K04548]
- 132242949: guanine nucleotide-binding protein G(I)/G(S)/G(O) subunit gamma-11 [K04546]
- RAPGEF5 (132243027): rap guanine nucleotide exchange factor 5 isoform X1 [K08019]

Compounds on the reference map, across all species
GDP; GTP; Calcium cation; Diacylglycerol; 3',5'-Cyclic AMP; D-myo-Inositol 1,4,5-trisphosphate; Phosphatidylinositol-3,4,5-trisphosphate

Related pathways
- MAPK signaling pathway; Rap1 signaling pathway; Calcium signaling pathway; Endocytosis; PI3K-Akt signaling pathway; T cell receptor signaling pathway; Long-term potentiation; Regulation of actin cytoskeleton
